L-leucine biosynthesis in Aspergillus violaceofuscus CBS 115571

Class: Amino-acid biosynthesis. Proteins placed by automatic annotation (unreviewed entries).

Sub-pathway: L-leucine from 3-methyl-2-oxobutanoate
Step 2 of 4: 3-isopropylmalate dehydratase (EC 4.2.1.33). Genes: BO99DRAFT_404095 (A0A2V5H1D7)
  (2R,3S)-3-isopropylmalate = (2S)-2-isopropylmalate [RHEA:32287]
Step 3 of 4: 3-isopropylmalate dehydrogenase (EC 1.1.1.85). Genes: BO99DRAFT_434467 (A0A2V5H142), BO99DRAFT_350997 (A0A2V5HMP3)
  (2R,3S)-3-isopropylmalate + NAD(+) = 4-methyl-2-oxopentanoate + CO2 + NADH [RHEA:32271]
